EMBL GEMs Sphingobium chlorophenolicum L 1: Transport, extracellular
Organism: Sphingobium chlorophenolicum L 1
39 reactions and 13 genes.
The model file names no subsystems; reactions are grouped by the subsystem or pathway that their identifiers have in BiGG, VMH, KEGG or MetaCyc, so a group may be only a fragment of its pathway.

1. Acetaldehyde reversible transport
   Acetaldehyde [extracellular space] <-> Acetaldehyde [cytosol]
   Genes: none (spontaneous)

2. 2 oxoglutarate reversible transport via symport
   2-Oxoglutarate [extracellular space] + H+ [extracellular space] <-> 2-Oxoglutarate [cytosol] + H+ [cytosol]
   Genes: WP_013849536.1

3. Alanine-Sodium symporter
   L-Alanine [extracellular space] + Sodium [extracellular space] -> L-Alanine [cytosol] + Sodium [cytosol]
   Genes: WP_013847419.1

4. L arganine reversible transport via proton symport
   L-Arginine [extracellular space] + H+ [extracellular space] -> L-Arginine [cytosol] + H+ [cytosol]
   Genes: WP_013847589.1

5. ARGtiDF
   L-Arginine [extracellular space] <-> L-Arginine [cytosol]
   Genes: WP_013847589.1

6. Aspartate transport via proton symport (2 H)
   L-Aspartate [extracellular space] + 2 H+ [extracellular space] -> L-Aspartate [cytosol] + 2 H+ [cytosol]
   Genes: WP_041390951.1

7. Benzoate transport (diffusion)
   Benzoate [extracellular space] <-> Benzoate [cytosol]
   Genes: none (spontaneous)

8. Choline transport via proton symport
   Choline [extracellular space] + H+ [extracellular space] <-> Choline [cytosol] + H+ [cytosol]

9. CO2 transporter via diffusion
   CO2 [extracellular space] <-> CO2 [cytosol]
   Genes: none (spontaneous)

10. Deoxyadenosine transport in via proton symport
   Deoxyadenosine [extracellular space] + H+ [extracellular space] -> Deoxyadenosine [cytosol] + H+ [cytosol]
   Genes: WP_013846014.1

11. Deoxycytidine transport in via proton symport
   Deoxycytidine [extracellular space] + H+ [extracellular space] -> Deoxycytidine [cytosol] + H+ [cytosol]
   Genes: WP_013846014.1

12. D lactate transport via proton symport
   H+ [extracellular space] + D-Lactate [extracellular space] <-> H+ [cytosol] + D-Lactate [cytosol]

13. Deoxyuridine transport in via proton symport
   Deoxyuridine [extracellular space] + H+ [extracellular space] -> Deoxyuridine [cytosol] + H+ [cytosol]
   Genes: WP_013846014.1

14. Fumarate transport via proton symport (2 H)
   Fumarate [extracellular space] + 2 H+ [extracellular space] -> Fumarate [cytosol] + 2 H+ [cytosol]
   Genes: WP_041390951.1

15. D-glucose transport in via proton symport
   D-Glucose [extracellular space] + H+ [extracellular space] -> D-Glucose [cytosol] + H+ [cytosol]
   Genes: WP_013848649.1

16. Glyceraldehyde facilitated diffusion
   D-Glyceraldehyde [extracellular space] <-> D-Glyceraldehyde [cytosol]
   Genes: WP_013849769.1

17. Glycerol transport via channel
   Glycerol [cytosol] <-> Glycerol [extracellular space]
   Genes: WP_013849769.1

18. Guanine transport
   Guanine [extracellular space] <-> Guanine [cytosol]

19. H2O transport via diffusion
   H2O [extracellular space] <-> H2O [cytosol]
   Genes: WP_013849769.1 (can also be spontaneous)

20. H2St
   Hydrogen sulfide [extracellular space] <-> Hydrogen sulfide [cytosol]
   Genes: none (spontaneous)

21. L-idonate transport via proton symport, reversible, EC 3.6.3
   H+ [extracellular space] + L-Idonate [extracellular space] <-> H+ [cytosol] + L-Idonate [cytosol]

22. Potassium reversible transport  via proton symport
   H+ [extracellular space] + Potassium [extracellular space] -> H+ [cytosol] + Potassium [cytosol]
   Genes: WP_013847785.1

23. Lactose transport via proton symport
   H+ [extracellular space] + Lactose [extracellular space] <-> H+ [cytosol] + Lactose [cytosol]

24. LYStiDF
   L-Lysine [extracellular space] <-> L-Lysine [cytosol]
   Genes: WP_013847589.1

25. Malate transport via proton symport (2 H)
   2 H+ [extracellular space] + L-Malate [extracellular space] -> 2 H+ [cytosol] + L-Malate [cytosol]
   Genes: WP_041390951.1

26. Sodium proton antiporter  HNA is 11
   Sodium [cytosol] + H+ [extracellular space] -> H+ [cytosol] + Sodium [extracellular space]
   Genes: WP_013849502.1 or WP_013849827.1

27. Ammonia reversible transport
   Ammonium [extracellular space] <-> Ammonium [cytosol]
   Genes: WP_013847050.1 (can also be spontaneous)

28. NO transport (diffusion)
   Nitric oxide [extracellular space] <-> Nitric oxide [cytosol]

29. O2 transport  diffusion
   O2 [extracellular space] <-> O2 [cytosol]
   Genes: none (spontaneous)

30. Ornithine transport via diffusion
   Ornithine [extracellular space] <-> Ornithine [cytosol]
   Genes: WP_013847589.1

31. Phosphate reversible transport via symport
   H+ [extracellular space] + Phosphate [extracellular space] <-> H+ [cytosol] + Phosphate [cytosol]
   Genes: WP_013848452.1

32. Pantothenate reversible transport via proton symport
   H+ [extracellular space] + (R)-Pantothenate [extracellular space] <-> H+ [cytosol] + (R)-Pantothenate [cytosol]

33. L proline reversible transport via proton symport
   H+ [extracellular space] + L-Proline [extracellular space] <-> H+ [cytosol] + L-Proline [cytosol]
   Genes: WP_013849536.1

34. Spermidine transport out via proton antiport
   Spermidine [cytosol] + H+ [extracellular space] -> H+ [cytosol] + Spermidine [extracellular space]

35. Succinate transport via proton symport (2 H)
   2 H+ [extracellular space] + Succinate [extracellular space] -> 2 H+ [cytosol] + Succinate [cytosol]
   Genes: WP_041390951.1

36. Succinate transport via proton symport
   H+ [extracellular space] + Succinate [extracellular space] <-> H+ [cytosol] + Succinate [cytosol]
   Genes: WP_013847883.1

37. Urea transport via facilitate diffusion
   Urea [extracellular space] <-> Urea [cytosol]
   Genes: WP_013849769.1

38. Uridine transport in via proton symport
   H+ [extracellular space] + Uridine [extracellular space] -> H+ [cytosol] + Uridine [cytosol]
   Genes: WP_013846014.1

39. Xanthosine transport in via proton symport
   H+ [extracellular space] + Xanthosine [extracellular space] <-> H+ [cytosol] + Xanthosine [cytosol]